Simiduia agarivorans SA1 = DSM 21679
====================================

Carbohydrate-active enzymes of this genome, by CAZy family (locus or protein name [GenBank protein]).
Taxonomy ID: 1117647
Lineage: cellular organisms; Bacteria; Pseudomonadati; Pseudomonadota; Gammaproteobacteria; Cellvibrionales; Cellvibrionaceae; Simiduia; Simiduia agarivorans
Glycoside Hydrolases (GH) in 64 proteins; GlycosylTransferases (GT) in 35 proteins; Polysaccharide Lyases (PL) in 12 proteins; Carbohydrate Esterases (CE) in 5 proteins; Auxiliary Activitys (AA) in 2 proteins; Carbohydrate-Binding Modules (CBM) in 33 proteins

GH1 (1): M5M_04055 [AFU98020.1]
GH2 (1): M5M_08065 [AFU98802.1]
GH3 (5): M5M_01175 [AFU97466.1]; M5M_06650 [AFU98525.1]; M5M_07760 [AFU98743.1]; M5M_18340 [AFV00797.1]; M5M_19455 [AFV01014.1]
GH5 (3): M5M_16800 [AFV00491.1]; M5M_16790 (fragment) [AFV00489.1]; M5M_16795 (fragment) [AFV00490.1]
GH5+CBM6 (1): M5M_06655 [AFU98526.1]
GH5+CBM6+CBM6+CBM13 (1): M5M_06645 [AFU98524.1]
GH9 (1): M5M_13060 [AFU99758.1]
GH9+CBM3+CBM2 (1): M5M_14920 [AFV00119.1]
GH13 (9): M5M_05065 [AFU98220.1]; M5M_06695 [AFU98534.1]; M5M_06775 [AFU98550.1]; M5M_08225 [AFU98834.1]; M5M_09645 [AFU99112.1]; M5M_10715 [AFU99322.1]; M5M_10735 [AFU99326.1]; M5M_09640 [AFU99111.1]; M5M_10745 [AFU99328.1]
GH16 (1): M5M_18345 (fragment) [AFV00798.1]
GH16+CBM6+CBM6 (1): M5M_16890 [AFV00509.1]
GH18 (1): M5M_02795 [AFU97776.1]
GH18+CBM5 (1): M5M_02790 [AFU97775.1]
GH20 (1): M5M_04355 [AFU98078.1]
GH23 (3): M5M_01110 [AFU97453.1]; M5M_03565 [AFU97922.1]; M5M_05510 [AFU98307.1]
GH23+CBM50+CBM50+CBM50 (1): M5M_01745 [AFU97572.1]
GH28 (1): M5M_10335 [AFU99248.1]
GH31 (1): M5M_10740 [AFU99327.1]
GH38 (1): M5M_16545 [AFV00440.1]
GH43 (1): M5M_16645 [AFV00460.1]
GH50 (2): M5M_16955 [AFV00522.1]; M5M_17020 [AFV00535.1]
GH73 (1): M5M_02245 [AFU97668.1]
GH81+CBM56+CBM56 (1): M5M_18315 [AFV00792.1]
GH86 (1): M5M_16910 (probable fragment) [AFV00513.1]
GH92 (1): M5M_16535 [AFV00438.1]
GH103 (1): M5M_07100 [AFU98615.1]
GH105 (2): M5M_08080 [AFU98805.1]; M5M_10325 [AFU99246.2]
GH125 (1): M5M_16615 [AFV00454.1]
GH130 (1): M5M_16780 [AFV00487.1]
GH171 (1): M5M_07590 [AFU98709.1]
GH178 (1): M5M_14245 [AFU99985.1]
GHnc (5): M5M_00335 [AFU97304.1]; M5M_10840 [AFU99347.1]; M5M_16555 [AFV00442.1]; M5M_03635 [AFU97936.1]; M5M_07095 [AFU98614.1]
GHnc+CBM4 (2): M5M_16515 (SaAFV00434) [AFV00434.1]; M5M_16715 [AFV00474.1]
GHnc+CBM60 (1): M5M_16650 [AFV00461.1]
GT1 (1): M5M_14355 [AFV00008.1]
GT2 (8): M5M_01415 [AFU97510.1]; M5M_02595 [AFU97738.1]; M5M_02600 [AFU97739.1]; M5M_06975 [AFU98590.1]; M5M_08865 [AFU98960.1]; M5M_13260 [AFU99796.1]; M5M_02605 [AFU97740.1]; M5M_13315 [AFU99807.1]
GT2+GT4 (1): M5M_02715 [AFU97760.1]
GT4 (10): M5M_01340 [AFU97495.1]; M5M_08860 [AFU98959.1]; M5M_12820 [AFU99716.1]; M5M_13645 [AFU99869.1]; M5M_14255 [AFU99987.1]; M5M_08780 (fragment) [AFU98945.1]; M5M_08815 [AFU98950.1]; M5M_12825 (fragment) [AFU99717.1]; M5M_12830 (fragment) [AFU99718.1]; M5M_08797 [AGN11312.1]
GT9 (1): M5M_18825 [AFV00894.1]
GT19 (1): M5M_05215 (LpxB) [AFU98248.1]
GT26 (1): M5M_13280 [AFU99800.1]
GT28 (1): M5M_17810 (MurG) [AFV00691.1]
GT30 (1): M5M_11185 [AFU99414.1]
GT39 (1): M5M_04960 [AFU98199.1]
GT51 (2): M5M_09485 (PBP1b) [AFU99082.1]; M5M_14720 [AFV00079.1]
GT81 (1): M5M_05060 [AFU98219.1]
GT104 (1): M5M_15405 [AFV00214.1]
GT119 (2): M5M_17805 [AFV00690.1]; M5M_07105 (RodA) [AFU98616.1]
GT121 (1): M5M_08820 [AFU98951.2]
GTnc (1): M5M_05040 [AFU98215.1]
PL1 (1): M5M_10280 (partial) [AFU99237.1]
PL1+CBM35+PL1 (1): M5M_10285 [AFU99238.1]
PL6 (2): M5M_10410 [AFU99263.1]; M5M_10450 [AFU99271.1]
PL7 (1): M5M_00770 [AFU97389.1]
PL7+PL7 (1): M5M_10405 [AFU99262.1]
PL10 (1): M5M_10270 [AFU99235.1]
PL17 (1): M5M_10445 [AFU99270.1]
PL31 (1): M5M_05720 [AFU98349.1]
PL38 (1): M5M_08070 [AFU98803.1]
CE4 (1): M5M_16930 [AFV00517.1]
CE8 (1): M5M_10345 [AFU99250.1]
CE9 (1): M5M_19430 [AFV01009.1]
CE11 (1): M5M_17840 (LpxC) [AFV00697.1]
CE12 (1): M5M_10365 [AFU99254.1]
AA10+CBM2 (1): M5M_14925 [AFV00120.1]
AA10+CBM5+CBM5 (1): M5M_00275 [AFU97292.1]
CBM2+GH5 (1): M5M_14915 [AFV00118.1]
CBM5+CBM73+GH18 (1): M5M_06305 [AFU98456.1]
CBM5+GH18 (1): M5M_06770 [AFU98549.1]
CBM6+CBM6+CBM6+GH86 (1): M5M_16865 [AFV00504.1]
CBM16+PL7 (1): M5M_10415 [AFU99264.1]
CBM21+CBM21 (1): M5M_06700 [AFU98535.1]
CBM32+CBM32+PL7 (1): M5M_10420 [AFU99265.1]
CBM35+GH5 (1): M5M_16825 [AFV00496.1]
CBM41+CBM48+GH13 (1): M5M_09665 [AFU99116.1]
CBM50 (4): M5M_04385 [AFU98084.1]; M5M_04905 [AFU98188.1]; M5M_12365 [AFU99633.1]; M5M_15335 [AFV00200.1]
CBM73 (1): M5M_10110 [AFU99203.1]
CBM73+CBM5+GH18 (1): M5M_06320 [AFU98459.1]